Propanoate metabolism - Methylococcus capsulatus
KEGG pathway mca00640
Organism: Methylococcus capsulatus (Prokaryotes > Bacteria > other Gammaproteobacteria > Methylococcus)
Genes are placed on KEGG's reference pathway by orthology. The organism may not use every step.
Class: Metabolism > Carbohydrate metabolism

Reactions:
* (Z)-But-2-ene-1,2,3-tricarboxylate <=> (2S,3R)-3-Hydroxybutane-1,2,3-tricarboxylate. (2S,3R)-3-Hydroxybutane-1,2,3-tricarboxylate <=> (Z)-But-2-ene-1,2,3-tricarboxylate + H2O (R04425, EC 4.2.1.99). Catalysed by aconitate hydratase 2 / 2-methylisocitrate dehydratase: MCA2485.
* Propanoyl-CoA <=> Propionyladenylate. Propionyladenylate + CoA <=> AMP + Propanoyl-CoA (R00926, EC 6.2.1.1). Catalysed by acetyl-CoA synthetase: acs (MCA2043).
* Propionyladenylate <=> Propanoate. ATP + Propanoate <=> Diphosphate + Propionyladenylate (R01354, EC 6.2.1.1). Catalysed by acetyl-CoA synthetase: acs.
* Enzyme N6-(dihydrolipoyl)lysine => Enzyme N6-(lipoyl)lysine. Enzyme N6-(dihydrolipoyl)lysine + NAD+ <=> Enzyme N6-(lipoyl)lysine + NADH + H+ (R07618, EC 1.8.1.4). Catalysed by dihydrolipoyl dehydrogenase: lpdA (MCA3002).
* Propanoate <=> Propanoyl phosphate. ATP + Propanoate <=> ADP + Propanoyl phosphate (R01353, EC 2.7.2.1). Catalysed by acetate kinase: ackA (MCA1589).
* Acetyl-CoA => Malonyl-CoA. ATP + Acetyl-CoA + HCO3- <=> ADP + Orthophosphate + Malonyl-CoA (R00742, EC 6.4.1.2). Catalysed by acetyl-CoA carboxylase, biotin carboxylase subunit: accC (MCA1046); acetyl-CoA carboxylase carboxyl transferase subunit alpha: accA (MCA1804); acetyl-CoA carboxylase carboxyl transferase subunit beta: accD (MCA2493); acetyl-CoA carboxylase biotin carboxyl carrier protein: accB (MCA1045).
* Succinate <=> Succinyl-CoA. ATP + Succinate + CoA <=> ADP + Orthophosphate + Succinyl-CoA (R00405, EC 6.2.1.5). Catalysed by succinyl-CoA synthetase alpha subunit: sucD-1 (MCA0968); succinyl-CoA synthetase beta subunit: sucC-1 (MCA0967).
